CRISPR-Cas system in Aneurinibacillus soli CB4

Genome GCF_002355375.1 (Bacilli); 1 of 46 orthologous groups present.

- Csa3, CRISPR-associated protein Csa3, CARF domain (COG3415): CB4_RS04050 (WP_269459516.1, 345 aa), CB4_RS09520 (WP_269459522.1, 353 aa), CB4_RS18630 (WP_269459511.1, 345 aa)
Not found in this genome: Cas3 (COG1203), Csm5 (COG1332), Cmr4 (COG1336), Csm3 (COG1337), Cas2 (COG1343), Cas10 (COG1353), Cmr1 (COG1367), Csm2 (COG1421), Cas4 (COG1468), Csx1 (COG1517), Cas1 (COG1518), Csm4 (COG1567), Cas6 (COG1583), Cmr6 (COG1604), Cas5 (COG1688), Cmr3 (COG1769), Cas7 (COG1857), Cas3 (COG2254), Cmr5 (COG3337), Cas9 (COG3513), Cas7 (COG3649), Csm6 (COG4006), Cas4 (COG4343), Cas6a (COG5551), Cas10d (COG5930), Cas12a (COG5931), Cas3f (COG5932), Cas5f (COG5933), Cas6e (COG5934), Cas6f (COG5935), Cas7f (COG5936), Cas8a4 (COG5937), Cas8b1 (COG5938), Cas8b2 (COG5939), Cas8b3 (COG5940), Cas8c (COG5941), Cas8e (COG5942), Cas8f (COG5943), Cas8g1 (COG5944), Csb1gr7 (COG5945), Csb5gr5 (COG5946), Csc1gr5 (COG5947), Csc2gr7 (COG5948), Cse2gr11 (COG5949), Csx10gr5 (COG5950)
